S-adenosyl-L-methionine biosynthesis in Bombilactobacillus apium

Class: Amino-acid biosynthesis. Proteins placed by automatic annotation (unreviewed entries).

Sub-pathway: S-adenosyl-L-methionine from L-methionine
Step 1 of 1: methionine adenosyltransferase (EC 2.5.1.6). Genes: metK (HU830_06795, A0A850R7N3)
  L-methionine + ATP + H2O = S-adenosyl-L-methionine + phosphate + diphosphate [RHEA:21080]
